Carnitine biosynthesis in Trichophyton tonsurans CBS 112818

Class: Amine and polyamine biosynthesis. Proteins placed by automatic annotation (unreviewed entries).

Member: trimethyllysine dioxygenase (EC 1.14.11.8). Genes: TESG_07721 (F2SA44)
  N(6),N(6),N(6)-trimethyl-L-lysine + 2-oxoglutarate + O2 = (3S)-3-hydroxy-N(6),N(6),N(6)-trimethyl-L-lysine + succinate + CO2 [RHEA:14181]
